Methionine biosynthesis in Anoxybacillus flavithermus WK1

Genome GCF_000019045.1 (Bacilli); 7 of 10 orthologous groups present.

- ThrA, Homoserine dehydrogenase (COG0460; EC 1.1.1.3): AFLV_RS12570 (WP_041638960.1, 433 aa)
  (1) L-homoserine + NAD(+) = L-aspartate 4-semialdehyde + NADH + H(+). (2) L-homoserine + NADP(+) = L-aspartate 4-semialdehyde + NADPH + H(+)
- MetA, Homoserine O-succinyltransferase (COG1897; EC 2.3.1.46): AFLV_RS07745 (WP_041638387.1, 302 aa)
  L-homoserine + succinyl-CoA = O-succinyl-L-homoserine + CoA
- MetC, Cystathionine gamma-synthase (COG0626; EC 2.5.1.48): AFLV_RS04210 (WP_012574439.1, 377 aa), AFLV_RS10715 (WP_012575609.1, 379 aa), AFLV_RS10720 (WP_012575610.1, 367 aa)
  O-succinyl-L-homoserine + L-cysteine = L,L-cystathionine + succinate + H(+)
- MET17, O-acetylhomoserine sulfhydrylase (COG2873; EC 2.5.1.49): AFLV_RS12890 (WP_012575977.1, 430 aa)
  O-acetyl-L-homoserine + methanethiol = L-methionine + acetate + H(+)
- MetH1, Methionine synthase I (cobalamin-dependent), methyltransferase domain (COG0646; EC 2.1.1.13): AFLV_RS11195 (WP_041638775.1, 615 aa), AFLV_RS11200 (WP_041638777.1, 1129 aa)
  (6S)-5-methyl-5,6,7,8-tetrahydrofolate + L-homocysteine = (6S)-5,6,7,8-tetrahydrofolate + L-methionine
- MetH2, Methionine synthase I, cobalamin-binding domain (COG1410; EC 2.1.1.13): AFLV_RS11200 (WP_041638777.1, 1129 aa)
  (6S)-5-methyl-5,6,7,8-tetrahydrofolate + L-homocysteine = (6S)-5,6,7,8-tetrahydrofolate + L-methionine
- MetK, S-adenosylmethionine synthetase (COG0192; EC 2.5.1.6): AFLV_RS02480 (WP_012574123.1, 401 aa)
  L-methionine + ATP + H2O = S-adenosyl-L-methionine + phosphate + diphosphate
Not found in this genome: MET2 (COG2021), MetE (COG0620), MetK2 (COG1812)
